Novobiocin biosynthesis - Dyella terrae
KEGG pathway dta00401
Organism: Dyella terrae (Prokaryotes > Bacteria > other Gammaproteobacteria > Dyella)
Derived from the reference map by orthology, which does not show that the pathway is active here.
Class: Metabolism > Biosynthesis of other secondary metabolites

[Reactions]
* L-Tyrosine <=> 3-(4-Hydroxyphenyl)pyruvate. L-Tyrosine + 2-Oxoglutarate <=> 3-(4-Hydroxyphenyl)pyruvate + L-Glutamate (R00734, EC 2.6.1.1, 2.6.1.57, 2.6.1.9). Catalysed by aspartate aminotransferase: DYST_01341; histidinol-phosphate aminotransferase: DYST_01064; aromatic-amino-acid transaminase: DYST_03306.
